7,8-dihydroneopterin triphosphate biosynthesis in Bisbaumannia pacifica

Class: Cofactor biosynthesis. Proteins placed by automatic annotation (unreviewed entries).

Sub-pathway: 7,8-dihydroneopterin triphosphate from GTP
Step 1 of 1: GTP cyclohydrolase I (EC 3.5.4.16). Genes: folE2 (HPA02_09410, A0A510X5F7), folE1 (HPA02_17350, A0A510X7P1)
  GTP + H2O = 7,8-dihydroneopterin 3'-triphosphate + formate + H(+) [RHEA:17473]
